L-proline biosynthesis in Sulfitobacter undariae

Class: Amino-acid biosynthesis. Proteins placed by automatic annotation (unreviewed entries).

Sub-pathway: L-glutamate 5-semialdehyde from L-glutamate
Step 1 of 2: glutamate 5-kinase (EC 2.7.2.11). Genes: proB (GGR95_002078, A0A7W6E467), proB (GGR95_003599, A0A7W6E740)
  L-glutamate + ATP = L-glutamyl 5-phosphate + ADP [RHEA:14877]
Step 2 of 2: glutamate-5-semialdehyde dehydrogenase (EC 1.2.1.41). Genes: proA (GGR95_002079, A0A7W6E466), proA (GGR95_003601, A0A7W6E728)
  L-glutamate 5-semialdehyde + phosphate + NADP(+) = L-glutamyl 5-phosphate + NADPH + H(+) [RHEA:19541]

Sub-pathway: L-proline from L-glutamate 5-semialdehyde
Step 1 of 1: pyrroline-5-carboxylate reductase (EC 1.5.1.2). Genes: proC (GGR95_003600, A0A7W6E825), proC (GGR95_000914, A0A7W6GYX6)
  L-proline + NAD(+) = (S)-1-pyrroline-5-carboxylate + NADH + 2 H(+) [RHEA:14105]
  L-proline + NADP(+) = (S)-1-pyrroline-5-carboxylate + NADPH + 2 H(+) [RHEA:14109]
